Organism: Rhodococcus gordoniae. Proteins placed by automatic annotation (unreviewed entries).

Member: dTDP-4-dehydrorhamnose 3,5-epimerase (EC 5.1.3.13). Genes: rmlC (NCTC13296_03107, A0A379M1Q5)
  dTDP-4-dehydro-6-deoxy-alpha-D-glucose = dTDP-4-dehydro-beta-L-rhamnose [RHEA:16969]
Other members. Genes: rmlD (NCTC13296_01635, A0A379LZN0)

Pathway: dTDP-L-rhamnose biosynthesis (carbohydrate biosynthesis) in Rhodococcus gordoniae.
